Aeromonas_bestiarum_S14_bc14__testmultiplegenomes_RAST_fbamodel_SEED_model (TheMEMOLab/SalmonMicrobialGenomeAtlas_SMGA): Thiamine metabolism
Organism: Aeromonas bestiarum
8 reactions and 5 genes.
The model file names no subsystems; reactions are grouped by the subsystem or pathway that their identifiers have in BiGG, VMH, KEGG or MetaCyc, so a group may be only a fragment of its pathway.

- ATP + Toxopyrimidine => ADP + H+ + 4-Amino-5-phosphomethyl-2-methylpyrimidine in the cytosol_0. ATP:4-amino-5-hydroxymethyl-2-methylpyrimidine 5-phosphotransferase (EC 2.7.1.49), encoded by Aeromonas_bestiarum_S14_bc14__testmultiplegenomes.RAST.CDS.938.
- ATP + H+ + 4-Amino-5-phosphomethyl-2-methylpyrimidine => ADP + 4-Amino-2-methyl-5-diphosphomethylpyrimidine in the cytosol_0. ATP:4-amino-2-methyl-5-phosphomethylpyrimidine phosphotransferase (EC 2.7.4.7), encoded by Aeromonas_bestiarum_S14_bc14__testmultiplegenomes.RAST.CDS.938.
- 4-Methyl-5--2-phosphoethyl-thiazole + 4-Amino-2-methyl-5-diphosphomethylpyrimidine => PPi + Thiamine phosphate in the cytosol_0. 2 methyl 4 amino 5 hydroxymethylpyrimidine diphosphate 4 methyl 5 2 phosphoethyl thiazole 2 methyl 4 aminopyridine 5 methenyltransferase (EC 2.5.1.3), encoded by Aeromonas_bestiarum_S14_bc14__testmultiplegenomes.RAST.CDS.938.
- ATP + H+ + Thiamine phosphate => ADP + TPP in the cytosol_0. ATP:thiamin-phosphate phosphotransferase (EC 2.7.4.16), encoded by Aeromonas_bestiarum_S14_bc14__testmultiplegenomes.RAST.CDS.4049.
- 2 H+ + 4-Amino-2-methyl-5-diphosphomethylpyrimidine + 2-(2-Carboxy-4-methylthiazol-5-yl)ethyl phosphate => CO2 + PPi + Thiamine phosphate in the cytosol_0. thiamine phosphate diphosphorylase (EC 2.5.1.3), encoded by Aeromonas_bestiarum_S14_bc14__testmultiplegenomes.RAST.CDS.938.
- S-Adenosyl-L-methionine + AIR <=> Formate + L-Methionine + H+ + CO + 4-Amino-5-phosphomethyl-2-methylpyrimidine + 5'-Deoxyadenosine in the cytosol_0. thiC gene name (EC 4.1.99.17), encoded by Aeromonas_bestiarum_S14_bc14__testmultiplegenomes.RAST.CDS.937.
- Pyruvate + H+ + Glyceraldehyde3-phosphate => CO2 + 1-deoxy-D-xylulose5-phosphate in the cytosol_0. 1-Deoxy-D-xylulose-5-phosphate pyruvate-lyase (carboxylating) (EC 2.2.1.7), encoded by Aeromonas_bestiarum_S14_bc14__testmultiplegenomes.RAST.CDS.4043.
- ATP + Thiamin => ADP + H+ + Thiamine phosphate in the cytosol_0. ATP:thiamine phosphotransferase (EC 2.7.1.89), encoded by Aeromonas_bestiarum_S14_bc14__testmultiplegenomes.RAST.CDS.3254.

Genes: Aeromonas_bestiarum_S14_bc14__testmultiplegenomes.RAST.CDS.938, Aeromonas_bestiarum_S14_bc14__testmultiplegenomes.RAST.CDS.4043, Aeromonas_bestiarum_S14_bc14__testmultiplegenomes.RAST.CDS.4049, Aeromonas_bestiarum_S14_bc14__testmultiplegenomes.RAST.CDS.3254, Aeromonas_bestiarum_S14_bc14__testmultiplegenomes.RAST.CDS.937